Organism: Chryseobacterium pennae. Proteins placed by automatic annotation (unreviewed entries).

Sub-pathway: D-alanine from L-alanine
Step 1 of 1: alanine racemase (EC 5.1.1.1). Genes: DRF65_23295 (A0A3D9C295)
  L-alanine = D-alanine [RHEA:20249]

Pathway: D-alanine biosynthesis (amino-acid biosynthesis) in Chryseobacterium pennae.
